Phosphatidylinositol signaling pathway in Anopheles sinensis

Class: Signal transduction. Proteins placed by automatic annotation (unreviewed entries).

Other members. Genes: ASIC007095 (A0A084VNV3)
